# Protein biosynthesis > organelle machinery > plastidial ribosome > large ribosomal subunit proteome > component psRPL18

Organism: Chara braunii
Source: MapMan bin assignment (PLAZA 5.0)

Genes assigned to this bin (1):
- CBR_g48702

Identifier: 17.7.2.1.16
Parent bin: Protein biosynthesis > organelle machinery > plastidial ribosome > large ribosomal subunit proteome
